DTDP-L-rhamnose biosynthesis in Jiulongibacter sediminis

Class: Carbohydrate biosynthesis. Proteins placed by automatic annotation (unreviewed entries).

Member: dTDP-4-dehydrorhamnose 3,5-epimerase (EC 5.1.3.13). Genes: AFM12_16840 (A0A0P7B981)
  dTDP-4-dehydro-6-deoxy-alpha-D-glucose = dTDP-4-dehydro-beta-L-rhamnose [RHEA:16969]
Member: dTDP-4-dehydrorhamnose reductase (EC 1.1.1.133). Genes: AFM12_08020 (A0A0P7BV28), AFM12_00210 (A0A0P7C6R5)
  dTDP-beta-L-rhamnose + NADP(+) = dTDP-4-dehydro-beta-L-rhamnose + NADPH + H(+) [RHEA:21796]
